CMP-3-deoxy-D-manno-octulosonate biosynthesis in Niastella caeni

Class: Nucleotide-sugar biosynthesis. Proteins placed by automatic annotation (unreviewed entries).

Sub-pathway: CMP-3-deoxy-D-manno-octulosonate from 3-deoxy-D-manno-octulosonate and CTP
Step 1 of 1: 3-deoxy-manno-octulosonate cytidylyltransferase (EC 2.7.7.38). Genes: kdsB (FAM09_07390, A0A4V4H1V2)
  3-deoxy-alpha-D-manno-oct-2-ulosonate + CTP = CMP-3-deoxy-beta-D-manno-octulosonate + diphosphate [RHEA:23448]
